RNA polymerase - Terrihabitans soli
KEGG pathway tso03020
Organism: Terrihabitans soli (Prokaryotes > Bacteria > Alphaproteobacteria > Terrihabitans)
Genes are placed on KEGG's reference pathway by orthology. The organism may not use every step.
Class: Genetic Information Processing > Transcription

## Genes
* rpoB (IZ6_19560): DNA-directed RNA polymerase subunit beta [K03043; EC 2.7.7.6]
* rpoC (IZ6_19550): DNA-directed RNA polymerase subunit beta' [K03046; EC 2.7.7.6]
* rpoA (IZ6_19230): DNA-directed RNA polymerase subunit alpha [K03040; EC 2.7.7.6]
* rpoZ (IZ6_12130): DNA-directed RNA polymerase subunit omega [K03060; EC 2.7.7.6]
